One subsystem of AGORA2 Erysipelotrichaceae bacterium 6 1 45, a genome-scale metabolic model of Erysipelotrichaceae bacterium 6 1 45, version 2.01: 4 reactions and 3 genes.

1. N-acetylglutamate synthase, EC 2.3.1.1
   Acetyl-CoA + L-glutamate -> N-acetyl-L-glutamate(2-) + CoA + H+  (cytosol)
   Genes: HMPREF0981_RS06935
   MetaNetX MNXR30582

2. N-acetyl-g-glutamyl-phosphate reductase, EC 1.2.1.38
   2-acetamido-5-oxopentanoate + NADP+ + phosphate <-> N-acetyl-L-gamma-glutamyl phosphate(3-) + H+ + NADPH  (cytosol)
   Genes: HMPREF0981_RS06930
   MetaNetX MNXR571

3. L-Glutamate 5-Semialdehyde Dehydratase (Spontaneous)
   L-Glutamate 5-semialdehyde -> 1-Pyrroline-5-carboxylate + H2O + H+  (cytosol)
   Rhea 28237; KEGG R03314; MetaNetX MNXR99897

4. ornithine carbamoyltransferase, EC 2.1.3.3
   Carbamoyl phosphate + Ornithine <-> L-citrulline + H+ + phosphate  (cytosol)
   Genes: HMPREF0981_RS06950
   MetaNetX MNXR51003

Genes: HMPREF0981_RS06935, HMPREF0981_RS06930, HMPREF0981_RS06950

Subsystem: Urea cycle